# DNA replication - Demequina capsici
KEGG pathway dcp03030
Organism: Demequina capsici (Prokaryotes > Bacteria > Actinomycetota > Demequina)
The steps and any description are KEGG's general ones. This genome's genes are matched to them by orthology.
Class: Genetic Information Processing > Replication and repair

A complex network of interacting proteins and enzymes is required for DNA replication. Generally, DNA replication follows a multistep enzymatic pathway. At the DNA replication fork, a DNA helicase (DnaB or MCM complex) precedes the DNA synthetic machinery and unwinds the duplex parental DNA in cooperation with the SSB or RPA. On the leading strand, replication occurs continuously in a 5 to 3 direction, whereas on the lagging strand, DNA replication occurs discontinuously by synthesis and joining of short Okazaki fragments. In prokaryotes, the leading strand replication apparatus consists of a DNA polymerase (pol III core), a sliding clamp (beta), and a clamp loader (gamma delta complex). The DNA primase (DnaG) is needed to form RNA primers. Normally, during replication of the lagging-strand DNA template, an RNA primer is removed either by an RNase H or by the 5 to 3 exonuclease activity of DNA pol I, and the DNA ligase joins the Okazaki fragments. In eukaryotes, three DNA polymerases (alpha, delta, and epsilon) have been identified. DNA primase forms a permanent complex with DNA polymerase alpha. PCNA and RFC function as a clamp and a clamp loader. FEN 1 and RNase H1 remove the RNA from the Okazaki fragments and DNA ligase I joins the DNA.

## Genes
- RN607_06110: DEDD exonuclease domain-containing protein [K02342; EC 2.7.7.7]
- RN607_09285: exonuclease domain-containing protein [K02342; EC 2.7.7.7]
- RN607_11570: exonuclease domain-containing protein [K02342; EC 2.7.7.7]
- dnaE (RN607_08350): (GenBank) DNA polymerase III subunit alpha [K02337; EC 2.7.7.7]
- RN607_12955: DNA polymerase III subunit gamma and tau [K02343; EC 2.7.7.7]
- RN607_01800: DNA polymerase III subunit delta' [K02341; EC 2.7.7.7]
- holA (RN607_04935): (GenBank) DNA polymerase III subunit delta [K02340; EC 2.7.7.7]
- dnaN (RN607_14120): (GenBank) DNA polymerase III subunit beta [K02338; EC 2.7.7.7]
- dnaB (RN607_13930): (GenBank) replicative DNA helicase [K02314; EC 5.6.2.3]
- dnaG (RN607_05260): (GenBank) DNA primase [K02316; EC 2.7.7.101]
- RN607_04030: single-stranded DNA-binding protein [K03111]
- RN607_08160: single-stranded DNA-binding protein [K03111]
- RN607_13945: single-stranded DNA-binding protein [K03111]
- rnhA (RN607_04265): (GenBank) ribonuclease HI [K03469; EC 3.1.26.4]
- RN607_05405: histidine phosphatase family protein [K22316; EC 3.1.26.4, 3.1.3.73]
- RN607_08850: ribonuclease HII [K03470; EC 3.1.26.4]
- polA (RN607_07480): (GenBank) DNA polymerase I [K02335; EC 2.7.7.7]
- ligA (RN607_09960): (GenBank) NAD-dependent DNA ligase LigA [K01972; EC 6.5.1.2]
